aliphatic glucosinolate biosynthesis, side chain elongation cycle in Hypericibacter adhaerens
Subsystem of Hypericibacter-adhaerens (paromita98/RECONSTRUCTION-OF-GENOME-SCALE-METABOLIC-MODEL), a genome-scale metabolic model of Hypericibacter adhaerens. It holds 3 reactions and 3 genes.

- NAD + D-erythro-3-Methylmalate => CO2 + NADH + 2-Oxobutyrate in the cytosol. (2R,3S)-3-methylmalate:NAD+ oxidoreductase (EC 1.1.1.85), encoded by NZ_CP042582_1_3213903_3212848 or NZ_CP042582_1_5079755_5080801 or NZ_CP042582_1_5257440_5256337.
- NAD + 3-Isopropylmalate <=> H+ + NADH + 2-isopropyl-3-oxosuccinate in the cytosol. 3-Isopropylmalate:NAD+ oxidoreductase (EC 1.1.1.85), encoded by NZ_CP042582_1_3213903_3212848 or NZ_CP042582_1_5079755_5080801 or NZ_CP042582_1_5257440_5256337.
- NAD + 3-Isopropylmalate => CO2 + NADH + 4MOP in the cytosol. 3-isopropylmalate dehydrogenase (EC 1.1.1.85), encoded by NZ_CP042582_1_3213903_3212848 or NZ_CP042582_1_5079755_5080801 or NZ_CP042582_1_5257440_5256337.

Genes: NZ_CP042582_1_3213903_3212848, NZ_CP042582_1_5079755_5080801, NZ_CP042582_1_5257440_5256337